Protoporphyrin-IX biosynthesis in Mycolicibacterium iranicum

Class: Porphyrin-containing compound metabolism. Proteins placed by automatic annotation (unreviewed entries).

Sub-pathway: 5-aminolevulinate from L-glutamyl-tRNA(Glu)
Step 1 of 2: glutamyl-tRNA reductase (EC 1.2.1.70). Genes: hemA (FHR72_000926, A0A839Q213)
  (S)-4-amino-5-oxopentanoate + tRNA(Glu) + NADP(+) = L-glutamyl-tRNA(Glu) + NADPH + H(+) [RHEA:12344]
Step 2 of 2: glutamate-1-semialdehyde 2,1-aminomutase (EC 5.4.3.8). Genes: hemL (FHR72_000939, A0A839Q5G1)
  (S)-4-amino-5-oxopentanoate = 5-aminolevulinate [RHEA:14265]

Sub-pathway: coproporphyrinogen-III from 5-aminolevulinate
Step 1 of 4: porphobilinogen synthase (EC 4.2.1.24). Genes: FHR72_000929 (A0A839Q5E8)
  2 5-aminolevulinate = porphobilinogen + 2 H2O + H(+) [RHEA:24064]
Step 4 of 4: uroporphyrinogen decarboxylase (EC 4.1.1.37). Genes: hemE (FHR72_001694, A0A839Q7M0)
  uroporphyrinogen III + 4 H(+) = coproporphyrinogen III + 4 CO2 [RHEA:19865]
